Organism: Hymenobacter sedentarius. Proteins placed by automatic annotation (unreviewed entries).

Other members. Genes: efp (AUC43_13430, A0A0U4C4R3)

Pathway: polypeptide chain elongation (protein biosynthesis) in Hymenobacter sedentarius.
